EMBL GEMs Limimonas halophila DSM 25584: Valine, leucine and isoleucine degradation
Organism: Limimonas halophila DSM 25584
4 reactions and 1 gene.
The model file names no subsystems; reactions are grouped by the subsystem or pathway that their identifiers have in BiGG, VMH, KEGG or MetaCyc, so a group may be only a fragment of its pathway.

- H2O + 2-Methylprop-2-enoyl-CoA => (S)-3-Hydroxyisobutyryl-CoA in the cytosol. 3-hydroxyacyl-CoA dehydratase (3-hydroxyisobutyryl-CoA) (mitochondria) (EC 4.2.1.17), no gene assigned.
- H2O + Trans-2-Methylbut-2-enoyl-CoA <=> (S)-3-Hydroxy-2-methylbutyryl-CoA in the cytosol. 2 Methylprop 2 enoyl CoA  2 Methylbut 2 enoyl CoA (EC 4.2.1.17), no gene assigned.
- NAD+ + (S)-3-Hydroxy-2-methylbutyryl-CoA <=> H+ + NADH + 2-Methyl-3-acetoacetyl-CoA in the cytosol. 3 hydroxyacyl CoA dehydrogenase  2 Methylacetoacetyl CoA (EC 1.1.1.35), no gene assigned.
- CoA + 2-Methyl-3-acetoacetyl-CoA => Acetyl-CoA + Propanoyl-CoA in the cytosol. 2-Methylacetyl-CoA thiolase (EC 2.3.1.9), encoded by WP_090022233.1.